MapMan bin: Carbohydrate metabolism > starch metabolism > degradation > hydrolysis and phosphorolysis > plastidial alpha-glucan phosphorylase
Species: Ananas comosus
Database: MapMan bin assignment (PLAZA 5.0)
Identifier: 3.2.3.3.4
Parent bin: Carbohydrate metabolism > starch metabolism > degradation > hydrolysis and phosphorolysis

Genes assigned to this bin (1):
- LOC109714886 (alpha-1,4 glucan phosphorylase L isozyme, chloroplastic/amyloplastic)
